Pantothenate/CoA biosynthesis in Lancefieldella parvula DSM 20469

Genome GCF_000024225.1 (Actinomycetota); 3 of 13 orthologous groups present.

- CoaBC, Phosphopantothenoylcysteine synthetase (COG0452; EC 4.1.1.36;EC 6.3.2.5): APAR_RS03780 (WP_012808820.1, 408 aa)
- CoaD, Phosphopantetheine adenylyltransferase (COG0669; EC 2.7.7.3): APAR_RS04405 (WP_012808944.1, 170 aa)
- CoaE, Dephospho-CoA kinase (COG0237; EC 2.7.1.24): APAR_RS04875 (WP_012809034.1, 204 aa)
Not found in this genome: PanB (COG0413), PanE (COG1893), PanD (COG0853), GadA (COG0076), PanC (COG0414), aPPS (COG1701), CoaA (COG1072), PanK (COG5146), PoK (COG1829), CAB4 (COG1019)
